Dimethylallyl diphosphate biosynthesis in Penicillium camemberti FM 013

Class: Isoprenoid biosynthesis. Proteins placed by automatic annotation (unreviewed entries).

Sub-pathway: dimethylallyl diphosphate from isopentenyl diphosphate
Step 1 of 1: isopentenyl-diphosphate Delta-isomerase (EC 5.3.3.2). Genes: PCAMFM013_S007g000507 (A0A0G4P875)
  isopentenyl diphosphate = dimethylallyl diphosphate [RHEA:23284]
